N(7)-methylguanine-tRNA biosynthesis in Rhizobium aethiopicum

Class: tRNA modification. Proteins placed by automatic annotation (unreviewed entries).

Member: tRNA (guanine(46)-N(7))-methyltransferase (EC 2.1.1.33). Genes: trmB (GGD53_003735, A0A7W6MIX8)
  guanosine(46) in tRNA + S-adenosyl-L-methionine = N(7)-methylguanosine(46) in tRNA + S-adenosyl-L-homocysteine [RHEA:42708]
